Benzoate degradation - Methanothermobacter thermautotrophicus
KEGG pathway mth00362
Organism: Methanothermobacter thermautotrophicus (Prokaryotes > Archaea > Methanobacteriota > Methanothermobacter)
Projected from a reference pathway through KEGG orthologs, so not all of it need apply to this organism.
Class: Metabolism > Xenobiotics biodegradation and metabolism

Reactions
* 2-Hydroxymuconate <=> gamma-Oxalocrotonate (R03966, EC 5.3.2.6). Catalysed by 4-oxalocrotonate tautomerase: MTH_1606.
* 2-Carboxy-2,5-dihydro-5-oxofuran-2-acetate <=> 2-Oxo-2,3-dihydrofuran-5-acetate. 2-Carboxy-2,5-dihydro-5-oxofuran-2-acetate <=> 2-Oxo-2,3-dihydrofuran-5-acetate + CO2 (R03470, EC 4.1.1.44). Catalysed by 4-carboxymuconolactone decarboxylase: MTH_234.
* Acetoacetyl-CoA => Acetyl-CoA. 2 Acetyl-CoA <=> CoA + Acetoacetyl-CoA (R00238, EC 2.3.1.9). Catalysed by acetyl-CoA C-acetyltransferase: MTH_793.
